Selenocysteinyl-tRNA(Sec) biosynthesis in Aliarcobacter vitoriensis

Class: Aminoacyl-tRNA biosynthesis. Proteins placed by automatic annotation (unreviewed entries).

Sub-pathway: L-seryl-tRNA(Sec) from L-serine and tRNA(Sec)
Step 1 of 1: serine--tRNA ligase (EC 6.1.1.11). Genes: serS (CRU91_05970, A0A366MS67)
  tRNA(Ser) + L-serine + ATP = L-seryl-tRNA(Ser) + AMP + diphosphate + H(+) [RHEA:12292]
  tRNA(Sec) + L-serine + ATP = L-seryl-tRNA(Sec) + AMP + diphosphate + H(+) [RHEA:42580]

Sub-pathway: selenocysteinyl-tRNA(Sec) from L-seryl-tRNA(Sec) (bacterial route)
Step 1 of 1: L-seryl-tRNA(Sec) selenium transferase (EC 2.9.1.1). Genes: selA (CRU91_11640, A0A366MNX1)
  L-seryl-tRNA(Sec) + selenophosphate + H(+) = L-selenocysteinyl-tRNA(Sec) + phosphate [RHEA:22728]
